MapMan bin: Photosynthesis > calvin cycle > ribulose-1,5-bisphosphat carboxylase/oxygenase (RuBisCo) activity > RuBisCo assembly > assembly factor (RAF2)
Species: Aquilegia oxysepala
Database: MapMan bin assignment (PLAZA 5.0)
Identifier: 1.2.1.2.6
Parent bin: Photosynthesis > calvin cycle > ribulose-1,5-bisphosphat carboxylase/oxygenase (RuBisCo) activity > RuBisCo assembly

Genes assigned to this bin (1):
- Aqoxy7G00868
